Organism: Xenorhabdus beddingii. Proteins placed by automatic annotation (unreviewed entries).

Member: chorismate lyase (EC 4.1.3.40). Genes: ubiC (Xbed_02827, A0A1Y2SLK8)
  chorismate = 4-hydroxybenzoate + pyruvate [RHEA:16505]
Member: 4-hydroxybenzoate polyprenyltransferase (EC 2.5.1.39). Genes: ubiA (Xbed_02826, A0A1Y2SMY0)
  all-trans-octaprenyl diphosphate + 4-hydroxybenzoate = 4-hydroxy-3-(all-trans-octaprenyl)benzoate + diphosphate [RHEA:27782]
Member: 2-methoxy-6-polyprenyl-1,4-benzoquinol methylase (EC 2.1.1.201); demethylmenaquinone methyltransferase (EC 2.1.1.163). Genes: ubiE (Xbed_02789, A0A1Y2SKE7)
  a 2-methoxy-6-(all-trans-polyprenyl)benzene-1,4-diol + S-adenosyl-L-methionine = a 5-methoxy-2-methyl-3-(all-trans-polyprenyl)benzene-1,4-diol + S-adenosyl-L-homocysteine + H(+) [RHEA:28286]
  a 2-demethylmenaquinol + S-adenosyl-L-methionine = a menaquinol + S-adenosyl-L-homocysteine + H(+) [RHEA:42640]
Member: 4-hydroxy-3-polyprenylbenzoate decarboxylase (EC 4.1.1.98). Genes: ubiD (Xbed_02781, A0A1Y2SJJ1)
  a 4-hydroxy-3-(all-trans-polyprenyl)benzoate + H(+) = a 2-(all-trans-polyprenyl)phenol + CO2 [RHEA:41680]
Member: 3-demethylubiquinol 3-O-methyltransferase (EC 2.1.1.64); 2-polyprenyl-6-hydroxyphenol methylase (EC 2.1.1.222). Genes: ubiG (Xbed_00821, A0A1Y2STK5)
  a 3-demethylubiquinol + S-adenosyl-L-methionine = a ubiquinol + S-adenosyl-L-homocysteine + H(+) [RHEA:44380]
  a 3-(all-trans-polyprenyl)benzene-1,2-diol + S-adenosyl-L-methionine = a 2-methoxy-6-(all-trans-polyprenyl)phenol + S-adenosyl-L-homocysteine + H(+) [RHEA:31411]
Other members. Genes: Xbed_02986 (A0A1Y2SJX1), ubiB (Xbed_02787, A0A1Y2SLG9), ubiJ (Xbed_02788, A0A1Y2SLX0), ubiK (Xbed_02011, A0A1Y2SPE0), Xbed_00021 (A0A1Y2SRU7), Xbed_00020 (A0A1Y2SSA4)

Pathway: ubiquinone biosynthesis (cofactor biosynthesis) in Xenorhabdus beddingii.
